Organism: Solanum lycopersicum
Source: MapMan bin assignment (PLAZA 5.0)

Protein kinase (2):
- LOC101243777 (serine/threonine-protein kinase Aurora-2)
- LOC101245189 (serine/threonine-protein kinase Aurora-2)

Alpha-AURORA kinase activator (2):
- LOC101244516 (protein TPX2)
- LOC101244930 (protein TPX2-like)

SNARE vesicle fusion complex (10):
- LOC101249033 (syntaxin-71)
- LOC101259081 (putative vesicle-associated membrane protein 726)
- LOC101253216 (novel plant SNARE 11)
- LOC101245471 (vesicle-associated membrane protein)
- LOC101252023 (vesicle-associated membrane protein 724)
- LOC101252290 (syntaxin-related protein KNOLLE)
- LOC101259877 (vesicle-associated membrane protein)
- Solyc11g069230.3
- LOC101252950 (vesicle-associated membrane protein)
- Solyc12g098180.3

Assembly protein (2):
LOC101263140, Solyc01g091300.3

Maturation factor (1):
LOC101253746

Phragmoplastin (5):
- LOC101258504 (phragmoplastin DRP1E-like)
- LOC101251925 (dynamin-related protein 5A)
- LOC101256617 (phragmoplastin DRP1C)
- LOC101246142 (dynamin-related protein 5A)
- LOC101258089 (phragmoplastin DRP1E)

Phragmoplastin-interacting factor (1):
LOC101244001

MapMan bin: Cell cycle organisation > cytokinesis > cell-plate formation
Identifier: 13.4.2
Parent bin: Cell cycle organisation > cytokinesis
Child terms with annotated genes: Cell cycle organisation > cytokinesis > cell-plate formation > protein kinase (alpha-AURORA/AUR) (2); Cell cycle organisation > cytokinesis > cell-plate formation > alpha-AURORA kinase activator (TPXL2/3) (2); Cell cycle organisation > cytokinesis > cell-plate formation > SNARE cell-plate vesicle fusion complex (10); Cell cycle organisation > cytokinesis > cell-plate formation > cell-plate-SNARE assembly protein (SEC11/KEULE) (2); Cell cycle organisation > cytokinesis > cell-plate formation > cell plate maturation factor (AIR9) (1); Cell cycle organisation > cytokinesis > cell-plate formation > phragmoplastin (DRP1) (5); Cell cycle organisation > cytokinesis > cell-plate formation > phragmoplastin-interacting factor (PHIP1) (1)
